Other glycan degradation - Prodigiosinella confusarubida ATCC 39006
KEGG pathway sera00511
Organism: Prodigiosinella confusarubida ATCC 39006 (Prokaryotes > Bacteria > Enterobacteria > Prodigiosinella)
Projected from a reference pathway through KEGG orthologs, so not all of it need apply to this organism.
Class: Metabolism > Glycan biosynthesis and metabolism

## Genes
- lacZ (Ser39006_017435): beta-galactosidase [K01190; EC 3.2.1.23]
- Ser39006_006370: alpha-mannosidase [K01191; EC 3.2.1.24]
